TCA cycle in Gordonia sihwensis NBRC 108236
Subsystem of EMBL GEMs Gordonia sihwensis NBRC 108236, a genome-scale metabolic model of Gordonia sihwensis NBRC 108236. It holds 3 reactions and 4 genes.
The model file names no subsystems; reactions are grouped by the subsystem or pathway that their identifiers have in BiGG, VMH, KEGG or MetaCyc, so a group may be only a fragment of its pathway.

1. Pyruvate carboxylase (PC), EC 6.4.1.1
   ATP + Bicarbonate + Pyruvate → ADP + H+ + Oxaloacetate + Phosphate  (cytosol)
   Genes: WP_006895419.1 or WP_006896322.1 or WP_006896339.1

2. Pyruvate dehydrogenase (dihydrolipoamide dehydrogenase) reversible (PDHcr), EC 1.8.1.4
   Nicotinamide adenine dinucleotide + Dihydrolipoamide → H+ + Nicotinamide adenine dinucleotide - reduced + Lipoamide  (cytosol)
   Genes: WP_006894183.1

3. Oxoglutarate dehydrogenase (lipoamide) (AKGDa), EC 1.2.4.2
   2-Oxoglutarate + H+ + Lipoamide ⇌ CO2 + S Succinyldihydrolipoamide  (cytosol)